GMP biosynthesis in Salimicrobium flavidum

Class: Purine metabolism. Proteins placed by automatic annotation (unreviewed entries).

Sub-pathway: GMP from XMP (L-Gln route)
Step 1 of 1: GMP synthase (glutamine-hydrolyzing) (EC 6.3.5.2). Genes: guaA (SAMN05421687_11036, A0A1N7KCP2)
  XMP + L-glutamine + ATP + H2O = GMP + L-glutamate + AMP + diphosphate + 2 H(+) [RHEA:11680]
